Riboflavin metabolism - Leucobacter muris
KEGG pathway leu00740
Organism: Leucobacter muris (Prokaryotes > Bacteria > Actinomycetota > Leucobacter)
The steps and any description are KEGG's general ones. This genome's genes are matched to them by orthology.
Only part of this genome's gene assignments is listed here.
Class: Metabolism > Metabolism of cofactors and vitamins

[Riboflavin biosynthesis, plants and bacteria, GTP => riboflavin/FMN/FAD (module M00125, complete in this genome)]
1) GTP => 2,5-Diamino-6-(5-phospho-D-ribosylamino)pyrimidin-4(3H)-one. GTP + 4 H2O <=> Formate + 2,5-Diamino-6-(5-phospho-D-ribosylamino)pyrimidin-4(3H)-one + 2 Orthophosphate (R00425, EC 3.5.4.25). Catalysed by 3,4-dihydroxy 2-butanone 4-phosphate synthase / GTP cyclohydrolase II: ribB (Leucomu_00990).
2) 2,5-Diamino-6-(5-phospho-D-ribosylamino)pyrimidin-4(3H)-one => 5-Amino-6-(5'-phosphoribosylamino)uracil. 2,5-Diamino-6-(5-phospho-D-ribosylamino)pyrimidin-4(3H)-one + H2O <=> 5-Amino-6-(5'-phosphoribosylamino)uracil + Ammonia (R03459, EC 3.5.4.26). Catalysed by diaminohydroxyphosphoribosylaminopyrimidine deaminase / 5-amino-6-(5-phosphoribosylamino)uracil reductase: ribD (Leucomu_01000).
3) 5-Amino-6-(5'-phosphoribosylamino)uracil => 5-Amino-6-(5'-phospho-D-ribitylamino)uracil. 5-Amino-6-(5'-phospho-D-ribitylamino)uracil + NADP+ <=> 5-Amino-6-(5'-phosphoribosylamino)uracil + NADPH + H+ (R03458, EC 1.1.1.193). Catalysed by diaminohydroxyphosphoribosylaminopyrimidine deaminase / 5-amino-6-(5-phosphoribosylamino)uracil reductase: ribD.
4) 5-Amino-6-(5'-phospho-D-ribitylamino)uracil => 5-Amino-6-(1-D-ribitylamino)uracil. Reaction R07280.
5) New starting compound: D-Ribulose 5-phosphate => L-3,4-Dihydroxybutan-2-one 4-phosphate. D-Ribulose 5-phosphate <=> L-3,4-Dihydroxybutan-2-one 4-phosphate + Formate (R07281, EC 4.1.99.12). Catalysed by 3,4-dihydroxy 2-butanone 4-phosphate synthase / GTP cyclohydrolase II: ribB.
6) 5-Amino-6-(1-D-ribitylamino)uracil + L-3,4-Dihydroxybutan-2-one 4-phosphate => 6,7-Dimethyl-8-(D-ribityl)lumazine. Reaction R04457.
7) 6,7-Dimethyl-8-(D-ribityl)lumazine => Riboflavin. Reaction R00066.
8) Riboflavin => FMN. ATP + Riboflavin <=> ADP + FMN (R00549, EC 2.7.1.26). Catalysed by riboflavin kinase / FMN adenylyltransferase: Leucomu_01830.
9) FMN => FAD. ATP + FMN <=> Diphosphate + FAD (R00161, EC 2.7.7.2). Catalysed by riboflavin kinase / FMN adenylyltransferase: Leucomu_01830.

[Modules complete in this genome]
  Riboflavin biosynthesis, plants and bacteria, GTP => riboflavin/FMN/FAD (M00125)
